Organism: Sphaeroforma arctica JP610. Proteins placed by automatic annotation (unreviewed entries).

Sub-pathway: acetoacetate and fumarate from L-phenylalanine
Step 2 of 6: tyrosine transaminase (EC 2.6.1.5); aromatic-amino-acid transaminase (EC 2.6.1.57). Genes: SARC_06960 (A0A0L0FVM0)
  L-tyrosine + 2-oxoglutarate = 3-(4-hydroxyphenyl)pyruvate + L-glutamate [RHEA:15093]
Step 6 of 6: fumarylacetoacetase (EC 3.7.1.2). Genes: SARC_02513 (A0A0L0G8G3)
  4-fumarylacetoacetate + H2O = acetoacetate + fumarate + H(+) [RHEA:10244]

Not placed at a step:
Other members. Genes: SARC_07474 (A0A0L0FUD0)

Pathway: L-phenylalanine degradation (amino-acid degradation) in Sphaeroforma arctica JP610.
